Thiamine metabolism - Ahrensia marina
KEGG pathway amax00730
Organism: Ahrensia marina (Prokaryotes > Bacteria > Alphaproteobacteria > Ahrensia)
Projected from a reference pathway through KEGG orthologs, so not all of it need apply to this organism.
Class: Metabolism > Metabolism of cofactors and vitamins

Reactions
* 4-Amino-5-hydroxymethyl-2-methylpyrimidine diphosphate + 2-(2-Carboxy-4-methylthiazol-5-yl)ethyl phosphate => Thiamin monophosphate. 4-Amino-5-hydroxymethyl-2-methylpyrimidine diphosphate + 2-(2-Carboxy-4-methylthiazol-5-yl)ethyl phosphate <=> Thiamin monophosphate + Diphosphate + CO2 (R10712, EC 2.5.1.3). Catalysed by thiamine-phosphate pyrophosphorylase: ABWH92_08015.
* Thiamin monophosphate => Thiamine. Thiamin monophosphate + H2O <=> Thiamine + Orthophosphate (R02135, EC 3.1.3.100). Catalysed by ribosome biogenesis GTPase / thiamine phosphate phosphatase: rsgA (ABWH92_07590).
* Thiamine => Thiamin diphosphate. ATP + Thiamine <=> AMP + Thiamin diphosphate (R00619, EC 2.7.6.2). Catalysed by thiamine pyrophosphokinase: ABWH92_09640.
* 4-Amino-5-hydroxymethyl-2-methylpyrimidine diphosphate + 4-Methyl-5-(2-phosphooxyethyl)thiazole => Thiamin monophosphate. 4-Amino-5-hydroxymethyl-2-methylpyrimidine diphosphate + 4-Methyl-5-(2-phosphooxyethyl)thiazole <=> Diphosphate + Thiamin monophosphate (R03223, EC 2.5.1.3). Catalysed by thiamine-phosphate pyrophosphorylase: ABWH92_08015.
* Thiamin diphosphate => Thiamin monophosphate. Thiamin diphosphate + H2O <=> Thiamin monophosphate + Orthophosphate (R00615, EC 3.6.1.-). Catalysed by ribosome biogenesis GTPase / thiamine phosphate phosphatase: rsgA.
* Thiamin diphosphate => Thiamin triphosphate. Thiamin diphosphate + ADP <=> Thiamin triphosphate + AMP (R11319, EC 2.7.4.3). Catalysed by adenylate kinase: ABWH92_13390.
* Thiamine => 4-Amino-5-hydroxymethyl-2-methylpyrimidine + 5-(2-Hydroxyethyl)-4-methylthiazole. Thiamine + H2O <=> 4-Amino-5-hydroxymethyl-2-methylpyrimidine + 5-(2-Hydroxyethyl)-4-methylthiazole + H+ (R02133, EC 3.5.99.2). Catalysed by thiaminase (transcriptional activator TenA): ABWH92_13115.
* 4-Amino-5-aminomethyl-2-methylpyrimidine => 4-Amino-5-hydroxymethyl-2-methylpyrimidine. 4-Amino-5-aminomethyl-2-methylpyrimidine + H2O <=> 4-Amino-5-hydroxymethyl-2-methylpyrimidine + Ammonia (R09993, EC 3.5.99.2). Catalysed by thiaminase (transcriptional activator TenA): ABWH92_13115.
* D-Glyceraldehyde 3-phosphate + Pyruvate => 1-Deoxy-D-xylulose 5-phosphate. Pyruvate + D-Glyceraldehyde 3-phosphate <=> 1-Deoxy-D-xylulose 5-phosphate + CO2 (R05636, EC 2.2.1.7). Catalysed by 1-deoxy-D-xylulose-5-phosphate synthase: dxs (ABWH92_00205).
* [Enzyme]-cysteine + L-Cysteine => [Enzyme]-S-sulfanylcysteine. [Enzyme]-cysteine + L-Cysteine <=> [Enzyme]-S-sulfanylcysteine + L-Alanine (R07460, EC 2.8.1.7). Catalysed by cysteine desulfurase: ABWH92_14505.
